C21-steroid hormone metabolism in Carassius auratus

Class: Lipid metabolism. Proteins placed by automatic annotation (unreviewed entries).

Member: cholesterol monooxygenase (side-chain-cleaving) (EC 1.14.15.6). Genes: H9CJ87, LOC113043547 (A0A6P6JGK1), LOC113067058 (A0A6P6MEW8)
  6 reduced [adrenodoxin] + cholesterol + 3 O2 + 6 H(+) = 4-methylpentanal + pregnenolone + 6 oxidized [adrenodoxin] + 4 H2O [RHEA:35739]
